Type III secretion system in Aquabacterium olei NBRC 110486

Genome GCF_003100395.1 (Betaproteobacteria); 4 of 37 orthologous groups present.

- MltE, Lytic murein transglycosylase or regulatory protein (may contain LysM/invasin domain), includes type III secretion system proteins IagB/IpgF/YsaH (COG0741): DEH84_RS02855 (WP_109034601.1, 224 aa), DEH84_RS03215 (WP_109034718.1, 337 aa), DEH84_RS08165 (WP_058085869.1, 180 aa), DEH84_RS09705 (WP_245932547.1, 576 aa), DEH84_RS17080 (WP_245932630.1, 781 aa)
- SctL, Flagellar biosynthesis/Type III secretion system stator protein FliH/YscL/OrgB/HrpE, SctL family (COG1317): DEH84_RS06035 (WP_109035682.1, 363 aa)
- SctN, Flagellar biosynthesis/Type III secretion system ATPase FliI/YscN/InvC/EscN, SctN family (COG1157): DEH84_RS06040 (WP_281262561.1, 476 aa)
- SctQ, Flagellar biosynthesis/Type III secretion system protein FliN/YscQ/SpaO/HrcQ, SctQ family (COG1886): DEH84_RS06065 (WP_109035694.1, 163 aa)
Not found in this genome: FlgN (COG3418), LcrH (COG6021), LcrQ (COG6030), SctA (COG6009), SctB (COG6010), SctD (COG6011), SctE (COG5613), SctF (COG6012), SctG (COG3126), SctI (COG6013), SctJ (COG4669), SctK (COG6014), SctO (COG6015), SctP (COG6016), SctR (COG4790), SctS (COG4794), SctT (COG4791), SctU (COG4792), SctV (COG4789), SctW (COG6017), SycN (COG6023), TyeA (COG6024), YlqH (COG2257), YopE (COG6025), YopH (COG5599), YopM (COG4886), YopP (COG6026), YopR (COG6028), YopT (COG6029), YscB (COG6020), YscE (COG6019), YscG (COG6018), YscX (COG6022)
